A KEGG organism pathway
Organism: Hirschia baltica (Prokaryotes > Bacteria > Alphaproteobacteria > Hirschia)
Genes are placed on KEGG's reference pathway by orthology. The organism may not use every step.

[Reactions]
- 3-Oxo-OPC8-CoA => OPC6-CoA. OPC6-CoA + Acetyl-CoA <=> CoA + 3-Oxo-OPC8-CoA (R07891, EC 2.3.1.16). Catalysed by acetyl-CoA acyltransferase: Hbal_2835.
- 3-Oxo-OPC6-CoA => OPC4-CoA. OPC4-CoA + Acetyl-CoA <=> CoA + 3-Oxo-OPC6-CoA (R07895, EC 2.3.1.16). Catalysed by acetyl-CoA acyltransferase: Hbal_2835.
- 3-Oxo-OPC4-CoA => (+)-7-Isojasmonic acid CoA. (+)-7-Isojasmonic acid CoA + Acetyl-CoA <=> CoA + 3-Oxo-OPC4-CoA (R07899, EC 2.3.1.16). Catalysed by acetyl-CoA acyltransferase: Hbal_2835.

The pathway described above: alpha-Linolenic acid metabolism - Hirschia baltica
KEGG pathway hba00592
Class: Metabolism > Lipid metabolism
